# Nucleotide metabolism > pyrimidines > de novo biosynthesis > CTP synthetase

Organism: Ananas comosus
Source: MapMan bin assignment (PLAZA 5.0)

Genes assigned to this bin (3):
- LOC109710934 (CTP synthase-like)
- Aco013728
- LOC109717461 (CTP synthase-like)

Identifier: 6.2.1.6
Parent bin: Nucleotide metabolism > pyrimidines > de novo biosynthesis
